Pathway: ABC transporters - Mycoplasma bradburyae
KEGG pathway mbra02010
Organism: Mycoplasma bradburyae (Prokaryotes > Bacteria > Mycoplasmatota > Mycoplasma)
Projected from a reference pathway through KEGG orthologs, so not all of it need apply to this organism.
Class: Environmental Information Processing > Membrane transport

[Interactions and regulation (reference wiring, genes placed by orthology)]
* Orthophosphate is linked to the complex of pstB + pstA + NMG68_00215 [pstS] (relation type not given).
* Orthophosphoric monoester is linked to the complex of NMG68_01065 [phnC] + NMG68_01070 [phnE] + NMG68_01060 [phnD] (relation type not given).
* Spermidine/Putrescine is linked to the complex of NMG68_02385 [potA] + NMG68_02380 [potB] + NMG68_02375 [potC] + NMG68_02370 [potD] (relation type not given).
* Maltose/Maltodextrin is linked to NMG68_00190 [msmX]/NMG68_01230 [msmX]/NMG68_03555 [msmX] (relation type not given).
* Galactose oligosaccharide/Cyclomaltodextrin/Maltodextrin is linked to the complex of NMG68_00190 [msmX]/NMG68_01230 [msmX]/NMG68_03555 [msmX] + NMG68_03560 [ganQ] (relation type not given).
* Melibiose/Raffinose/Isomaltotriose is linked to NMG68_00190 [msmX]/NMG68_01230 [msmX]/NMG68_03555 [msmX] (relation type not given).
* Mannitol/D-Sorbitol is linked to NMG68_00190 [msmX]/NMG68_01230 [msmX]/NMG68_03555 [msmX] (relation type not given).
* Sucrose/Maltose/alpha,alpha-Trehalose is linked to NMG68_00190 [msmX]/NMG68_01230 [msmX]/NMG68_03555 [msmX] (relation type not given).
* Oligopeptide is linked to the complex of NMG68_02640 [oppF]/NMG68_02600 [oppF] + NMG68_02605 [oppD]/NMG68_02645 [oppD] + NMG68_02610 [oppC]/NMG68_02650 [oppC] + NMG68_02615 [oppB]/NMG68_02655 [oppB] (relation type not given).
* Cellobiose is linked to NMG68_00190 [msmX]/NMG68_01230 [msmX]/NMG68_03555 [msmX] (relation type not given).
* alpha-1,5-L-Arabinobiose/alpha-1,5-L-Arabinotriose/alpha-1,5-L-Arabinotetraose is linked to NMG68_00190 [msmX]/NMG68_01230 [msmX]/NMG68_03555 [msmX] (relation type not given).
* Chitobiose is linked to NMG68_00190 [msmX]/NMG68_01230 [msmX]/NMG68_03555 [msmX] (relation type not given).
* D-Glucose/D-Mannose is linked to NMG68_00190 [msmX]/NMG68_01230 [msmX]/NMG68_03555 [msmX] (relation type not given).
* Adenosine/Inosine/Uridine is linked to the complex of NMG68_02970 [bmpA] + NMG68_00715 [nupC] + NMG68_00705 [nupA] + NMG68_00710 [nupB] (relation type not given).
* Biotin is linked to the complex of NMG68_00765 [ecfT] + NMG68_00755 [ecfA1] + NMG68_00760 [ecfA2] (relation type not given).

[Genes]
* NMG68_02370: spermidine/putrescine ABC transporter substrate-binding protein [K11069]
* NMG68_02375: ABC transporter permease [K11070]
* NMG68_02380: ABC transporter permease [K11071]
* NMG68_02385: ATP-binding cassette domain-containing protein [K11072; EC 7.6.2.11]
* NMG68_00190: ATP-binding cassette domain-containing protein [K10112; EC 7.5.2.-]
* NMG68_01230: ABC transporter ATP-binding protein [K10112; EC 7.5.2.-]
* NMG68_03555: ABC transporter ATP-binding protein [K10112; EC 7.5.2.-]
* NMG68_03560: ABC transporter permease subunit [K15772]
* NMG68_02970: BMP family ABC transporter substrate-binding protein [K07335]
* NMG68_00710: ABC transporter permease [K23535]
* NMG68_00715: ABC transporter permease [K23536]
* NMG68_00705: ABC transporter ATP-binding protein [K23537]
* NMG68_00215: substrate-binding domain-containing protein [K02040]
* pstA (NMG68_00220): phosphate ABC transporter permease PstA [K02037, K02038]
* pstB (NMG68_00225): phosphate ABC transporter ATP-binding protein PstB [K02036; EC 7.3.2.1]
* NMG68_01060: DNA repair protein [K02044]
* NMG68_01070: ABC transporter permease [K02042]
* NMG68_01065: ATP-binding cassette domain-containing protein [K02041; EC 7.3.2.2]
* NMG68_02615: ABC transporter permease [K15581]
* NMG68_02655: ABC transporter permease [K15581]
* NMG68_02610: ABC transporter permease [K15582]
* NMG68_02650: ABC transporter permease [K15582]
* NMG68_02605: ABC transporter ATP-binding protein [K15583]
* NMG68_02645: ABC transporter ATP-binding protein [K15583]
* NMG68_02640: ABC transporter ATP-binding protein [K10823]
* NMG68_02600: ATP-binding cassette domain-containing protein [K10823]
* NMG68_00765: energy-coupling factor transporter transmembrane protein EcfT [K16785]
* NMG68_00755: energy-coupling factor transporter ATPase [K16786; EC 7.-.-.-]
* NMG68_00760: ATP-binding cassette domain-containing protein [K16787; EC 7.-.-.-]
* NMG68_00010: ABC transporter ATP-binding protein/permease [K18887]
* NMG68_02065: ABC transporter ATP-binding protein/permease [K18887]
* NMG68_00015: ABC transporter ATP-binding protein/permease [K18888]
* NMG68_02060: ABC transporter ATP-binding protein/permease [K18888]
